Organism: Medicago truncatula
Source: MapMan bin assignment (PLAZA 5.0)

Protein factor (2):
Medtr3g117490, Medtr5g021500

SiRNA-binding factor (2):
Medtr2g028910 Medtr4g083610

MapMan bin: Chromatin organisation > DNA methylation > RNA-directed DNA methylation (RdDM) pathway > non-canonical RdDM pathway
Identifier: 12.5.1.15
Parent bin: Chromatin organisation > DNA methylation > RNA-directed DNA methylation (RdDM) pathway
Child terms with annotated genes: Chromatin organisation > DNA methylation > RNA-directed DNA methylation (RdDM) pathway > non-canonical RdDM pathway > protein factor (NERD) (2); Chromatin organisation > DNA methylation > RNA-directed DNA methylation (RdDM) pathway > non-canonical RdDM pathway > siRNA-binding factor (AGO2) (2)
